Organism: Arabidopsis lyrata

Inferred computationally, by protein orthology, from the curated rice pathway; names of forms and residue numbers follow that pathway's proteins.

Steps (the source gives no order):

Reaction 1: Formation of L-Asn catalyzed by asparagine synthase
Inputs: L-Gln + L-Asp + ATP + H2O
Outputs: PPi + L-Glu + L-Asn + AMP
Takes place in: cytosol
Enzyme or catalyst: Homologues of asparagine synthetase, asparagine synthase (glutamine-hydrolyzing) activity (EC 6.3.5.4)
Where:
  L-Gln = L-glutamine zwitterion
  L-Asp = L-aspartate(1-)
  L-Glu = L-glutamate(1-)
  L-Asn = L-asparagine zwitterion
  Homologues of asparagine synthetase = any of LOC9302719, LOC9309514
Follows, from another pathway: Aspartate aminotransferase

Reaction 2: Aspartate--ammonia ligase
Inputs: L-Asp + NH3 + ATP
Outputs: PPi + L-Asn + AMP
Takes place in: cytosol
Enzyme or catalyst: Homologues of asparagine synthetase, aspartate-ammonia ligase activity (EC 6.3.1.1)

Participating genes (2): LOC9302719, LOC9309514

These steps make up the pathway: Asparagine biosynthesis III
Plant Reactome R-ALY-1119354; GO: L-asparagine biosynthetic process (GO:0070981)

Part of: Amino acid biosynthesis